L-arginine degradation via ADI pathway in Micromonospora pisi

Class: Amino-acid degradation. Proteins placed by automatic annotation (unreviewed entries).

Sub-pathway: carbamoyl phosphate from L-arginine
Step 1 of 2: arginine deiminase (EC 3.5.3.6). Genes: arcA (BDK92_3707, A0A495JKB5)
  L-arginine + H2O = L-citrulline + NH4(+) [RHEA:19597]
